Organism: Manihot esculenta
Source: MapMan bin assignment (MapMan store resource 540)

Genes assigned to this bin (5):
- LOC110618853 (patatin-like protein 7)
- LOC110622949 (probable inactive patatin-like protein 9)
- LOC110614392 (probable inactive patatin-like protein 9)
- LOC110625105 (patatin-like protein 6)
- manes.03g070500

MapMan bin: Lipid metabolism > glycerolipid metabolism > glycerolipid degradation > phospholipase activities > phospholipase A2 activities > phospholipase A2 (pPLA2-III)
Identifier: 5.2.10.2.2.4
Parent bin: Lipid metabolism > glycerolipid metabolism > glycerolipid degradation > phospholipase activities > phospholipase A2 activities
